UDP-alpha-D-glucuronate biosynthesis in Rhodosalinus halophilus

Class: Nucleotide-sugar biosynthesis. Proteins placed by automatic annotation (unreviewed entries).

Sub-pathway: UDP-alpha-D-glucuronate from UDP-alpha-D-glucose
Step 1 of 1: UDP-glucose 6-dehydrogenase (EC 1.1.1.22). Genes: DRV85_11625 (A0A365U7J6)
  UDP-alpha-D-glucose + 2 NAD(+) + H2O = UDP-alpha-D-glucuronate + 2 NADH + 3 H(+) [RHEA:23596]
